Organism: Citrus sinensis

Inferred computationally, by protein orthology, from the curated rice pathway; names of forms and residue numbers follow that pathway's proteins.

Steps (the source gives no order):

1. leucopelargonidin+alpha-ketoglutarate+O2->pelargonidin+succinate+CO2+H2O
leucopelargonidin + 2OG + O2 -> pelargonidin + SUCCA + CO2 + H2O
Compartment: cytosol
Where:
  leucopelargonidin = cis-3,4-leucopelargonidin
  2OG = 2-oxoglutarate(2-)
  pelargonidin = pelargonidin chloride
  SUCCA = succinate(2-)

2. Leucocyanidin oxygenase
leucocyanidin + 2OG + O2 -> cyanidin + SUCCA + CO2 + H2O
Compartment: cytosol
Enzyme or catalyst: Homologues of leucoanthocyanidin dioxygenase (LOC_OS01G27490.1), 2-oxoglutarate-dependent dioxygenase activity (EC 1.14.11)
Where:
  cyanidin = cyanidin cation
  Homologues of leucoanthocyanidin dioxygenase (LOC_OS01G27490.1) = any of orange1.1g019857m, orange1.1g044975m, orange1.1g019717m

Members (3): orange1.1g019717m, orange1.1g019857m, orange1.1g044975m

Pathway: Anthocyanin biosynthesis (pelargonidin 3-O-glucoside, cyanidin 3-O-glucoside)
Plant Reactome R-CSI-1119440; GO: anthocyanin-containing compound biosynthetic process (GO:0009718)

Parent pathway: Secondary metabolism